Pathway: Acarbose and validamycin biosynthesis - Methylococcus capsulatus
KEGG pathway mca00525
Organism: Methylococcus capsulatus (Prokaryotes > Bacteria > other Gammaproteobacteria > Methylococcus)
Genes are placed on KEGG's reference pathway by orthology. The organism may not use every step.
Class: Metabolism > Biosynthesis of other secondary metabolites

Reactions:
  D-Glucose 1-phosphate => dTDP-glucose. dTTP + D-Glucose 1-phosphate <=> Diphosphate + dTDP-glucose (R02328, EC 2.7.7.24). Catalysed by glucose-1-phosphate thymidylyltransferase: rfbA (MCA1283).
  dTDP-glucose => dTDP-4-oxo-6-deoxy-D-glucose. dTDP-glucose <=> dTDP-4-oxo-6-deoxy-D-glucose + H2O (R06513, EC 4.2.1.46). Catalysed by dTDP-glucose 4,6-dehydratase: rfbB (MCA1282).
